Cytoskeleton organisation > microfilament network > actin polymerisation > profilin actin nucleation protein
Oryza sativa Kitaake, MapMan bin assignment (PLAZA 5.0)

Identifier: 20.2.2.3
Parent bin: Cytoskeleton organisation > microfilament network > actin polymerisation

Genes assigned to this bin (3):
- OsKitaake10g054800
- OsKitaake10g054700
- OsKitaake06g037200
